Organism: Secale cereale
Source: MapMan bin assignment (PLAZA 5.0)

Genes assigned to this bin (11):
GWHGASIY009071, GWHGASIY009075, GWHGASIY009081, GWHGASIY012587, GWHGASIY012786, GWHGASIY017671, GWHGASIY017940, GWHGASIY035250, GWHGASIY038296, GWHGASIY041202, GWHGASIY041206

MapMan bin: Amino acid metabolism > biosynthesis > glutamate family > glutamate-derived amino acids > gamma-aminobutyrate (GABA) > glutamate decarboxylase
Identifier: 4.1.1.1.3.1
Parent bin: Amino acid metabolism > biosynthesis > glutamate family > glutamate-derived amino acids > gamma-aminobutyrate (GABA)
